Pyridoxal 5'-phosphate salvage in Sphingomonas turrisvirgatae

Class: Cofactor metabolism. Proteins placed by automatic annotation (unreviewed entries).

Sub-pathway: pyridoxal 5'-phosphate from pyridoxine 5'-phosphate
Step 1 of 1: pyridoxal 5'-phosphate synthase (EC 1.4.3.5). Genes: pdxH (BFL28_08930, A0A1E3M3T7)
  pyridoxine 5'-phosphate + O2 = pyridoxal 5'-phosphate + H2O2 [RHEA:15149]
  pyridoxamine 5'-phosphate + O2 + H2O = pyridoxal 5'-phosphate + H2O2 + NH4(+) [RHEA:15817]
